L-lysine biosynthesis via DAP pathway in Vibrio comitans NBRC 102076

Class: Amino-acid biosynthesis. Proteins placed by automatic annotation (unreviewed entries).

Sub-pathway: (S)-tetrahydrodipicolinate from L-aspartate
Step 1 of 4: aspartate kinase (EC 2.7.2.4). Genes: VCO01S_35090 (A0A4Y3ISM4), VCO01S_36650 (A0A4Y3ITM5)
  L-aspartate + ATP = 4-phospho-L-aspartate + ADP [RHEA:23776]
Step 1 of 4: aspartate kinase (EC 2.7.2.4); homoserine dehydrogenase (EC 1.1.1.3). Genes: thrA (VCO01S_14890, A0A4Y3ILL8), metL (VCO01S_26010, A0A4Y3IRG1)
  L-aspartate + ATP = 4-phospho-L-aspartate + ADP [RHEA:23776]
  L-homoserine + NAD(+) = L-aspartate 4-semialdehyde + NADH + H(+) [RHEA:15757]
  L-homoserine + NADP(+) = L-aspartate 4-semialdehyde + NADPH + H(+) [RHEA:15761]
Step 2 of 4: aspartate-semialdehyde dehydrogenase (EC 1.2.1.11). Genes: asd (VCO01S_29960, A0A4Y3IQN3), asd (VCO01S_37450, A0A4Y3ITV1)
  L-aspartate 4-semialdehyde + phosphate + NADP(+) = 4-phospho-L-aspartate + NADPH + H(+) [RHEA:24284]
Step 3 of 4: 4-hydroxy-tetrahydrodipicolinate synthase (EC 4.3.3.7). Genes: dapA (VCO01S_06940, A0A4Y3IJ69)
  L-aspartate 4-semialdehyde + pyruvate = (2S,4S)-4-hydroxy-2,3,4,5-tetrahydrodipicolinate + H2O + H(+) [RHEA:34171]
Step 4 of 4: 4-hydroxy-tetrahydrodipicolinate reductase (EC 1.17.1.8). Genes: dapB (VCO01S_15060, A0A4Y3ILC2)
  (S)-2,3,4,5-tetrahydrodipicolinate + NADP(+) + H2O = (2S,4S)-4-hydroxy-2,3,4,5-tetrahydrodipicolinate + NADPH + H(+) [RHEA:35331]
  (S)-2,3,4,5-tetrahydrodipicolinate + NAD(+) + H2O = (2S,4S)-4-hydroxy-2,3,4,5-tetrahydrodipicolinate + NADH + H(+) [RHEA:35323]

Sub-pathway: LL-2,6-diaminopimelate from (S)-tetrahydrodipicolinate (succinylase route)
Step 1 of 3: 2,3,4,5-tetrahydropyridine-2,6-dicarboxylate N-succinyltransferase (EC 2.3.1.117). Genes: dapD (VCO01S_29090, A0A4Y3IQR2)
  (S)-2,3,4,5-tetrahydrodipicolinate + succinyl-CoA + H2O = (S)-2-succinylamino-6-oxoheptanedioate + CoA [RHEA:17325]
Step 3 of 3: succinyl-diaminopimelate desuccinylase (EC 3.5.1.18). Genes: dapE (VCO01S_06900, A0A4Y3IJG8)
  N-succinyl-(2S,6S)-2,6-diaminopimelate + H2O = (2S,6S)-2,6-diaminopimelate + succinate [RHEA:22608]

Sub-pathway: DL-2,6-diaminopimelate from LL-2,6-diaminopimelate
Step 1 of 1: diaminopimelate epimerase (EC 5.1.1.7). Genes: dapF (VCO01S_24750, A0A4Y3IQ81)
  (2S,6S)-2,6-diaminopimelate = meso-2,6-diaminopimelate [RHEA:15393]

Sub-pathway: L-lysine from DL-2,6-diaminopimelate
Step 1 of 1: diaminopimelate decarboxylase (EC 4.1.1.20). Genes: lysA (VCO01S_24740, A0A4Y3IP52)
  meso-2,6-diaminopimelate + H(+) = L-lysine + CO2 [RHEA:15101]
